Glycine cleavage in Sphaerobacter thermophilus DSM 20745

Genome GCF_000024985.1 (Other_Bacteria); 5 of 5 orthologous groups present.

- GcvP1, Glycine cleavage system protein P (pyridoxal-binding), N-terminal domain (COG0403; EC 1.4.4.2): STHE_RS06470 (WP_012871767.1, 448 aa)
- GcvP2, Glycine cleavage system protein P (pyridoxal-binding), C-terminal domain (COG1003; EC 1.4.4.2): STHE_RS04500 (WP_012871381.1, 489 aa)
- GcvT, Glycine cleavage system protein T (aminomethyltransferase) (COG0404; EC 2.1.2.10): STHE_RS01025 (WP_012870695.1, 468 aa), STHE_RS03905 (WP_012871266.1, 472 aa), STHE_RS05610 (WP_012871601.1, 466 aa), STHE_RS06480 (WP_012871769.1, 371 aa), STHE_RS13590 (WP_012873165.1, 465 aa), STHE_RS14010 (WP_012873246.1, 466 aa)
- GcvH, Glycine cleavage system protein H (lipoate-binding) (COG0509): STHE_RS06475 (WP_012871768.1, 131 aa)
- Lpd, Dihydrolipoyl dehydrogenase (COG1249; EC 1.8.1.4): STHE_RS17365 (WP_012873912.1, 464 aa)
